Cobalamin transport and metabolism - Natrarchaeobaculum sulfurireducens AArc-Mg
KEGG pathway nag04980
Organism: Natrarchaeobaculum sulfurireducens AArc-Mg (Prokaryotes > Archaea > Methanobacteriota > Natrarchaeobaculum)
Projected from a reference pathway through KEGG orthologs, so not all of it need apply to this organism.
Class: Organismal Systems > Digestive system

## Interactions and regulation (reference wiring, genes placed by orthology)
* Key: -> activation, -| inhibition, => induced expression, =| repressed expression, --- binding, -+- dissociation, ..> indirect effect, -/- lost interaction, ... state change.
* AArcMg_2294 [MMAB] -> Cob(II)alamin (binding/association)
* Cobamide coenzyme --- AArcMg_3052 [MMAA]/AArcMg_0992 [MMAA]

## Genes
* AArcMg_2294: ATP:Cob(I)alamin adenosyltransferase [K00798; EC 2.5.1.17]
* AArcMg_3052: putative periplasmic protein kinase ArgK andrelated GTPases of G3E family [K07588; EC 3.6.5.-]
* AArcMg_0992: putative periplasmic protein kinase ArgK and related GTPases of G3E family [K07588; EC 3.6.5.-]
